AGORA2 Citrobacter amalonaticus FDAARGOS 122: Nucleotide interconversion
Organism: Citrobacter amalonaticus FDAARGOS 122
69 reactions and 48 genes.

1. 2,3-Cyclic UMP 3-nucleotidohydrolase, EC 3.1.4.16
   2,3-cyclic UMP(1-) + H2O => 3-UMP(2-) + H+  (cytosol)
   Genes: Citrobacter_amalonaticus_FDAARGOS_122__.RAST.CDS.1161

2. 2,3-Cyclic CMP 3-nucleotidohydrolase, EC 3.1.4.16
   2,3-Cyclic CMP + H2O => 3-cmp + H+  (cytosol)
   Genes: Citrobacter_amalonaticus_FDAARGOS_122__.RAST.CDS.1161

3. 2,3-Cyclic AMP 3-nucleotidohydrolase, EC 3.1.4.16
   2,3-Cyclic AMP + H2O => 3-AMP(2-) + H+  (cytosol)
   Genes: Citrobacter_amalonaticus_FDAARGOS_122__.RAST.CDS.1161

4. 2,3-Cyclic GMP 3-nucleotidohydrolase, EC 3.1.4.16
   2,3-Cyclic GMP + H2O => 3-GMP + H+  (cytosol)
   Genes: Citrobacter_amalonaticus_FDAARGOS_122__.RAST.CDS.1161

5. Adenylate Kinase, EC 2.7.4.3
   AMP + ATP <=> 2 ADP  (cytosol)
   Genes: Citrobacter_amalonaticus_FDAARGOS_122__.RAST.CDS.2942

6. adenylate kinase (Inorganic triphosphate), EC 2.7.4.3
   AMP + triphosphate(5-) <=> ADP + Diphosphate  (cytosol)
   Genes: Citrobacter_amalonaticus_FDAARGOS_122__.RAST.CDS.2942

7. Adenylate Cyclase, EC 4.6.1.1
   ATP => 3,5-cyclic AMP(1-) + Diphosphate  (cytosol)
   Genes: (Citrobacter_amalonaticus_FDAARGOS_122__.RAST.CDS.1627 or Citrobacter_amalonaticus_FDAARGOS_122__.RAST.CDS.2373) or (Citrobacter_amalonaticus_FDAARGOS_122__.RAST.CDS.1627 or Citrobacter_amalonaticus_FDAARGOS_122__.RAST.CDS.2373)

8. ADPribose Diphosphatase, EC 3.6.1.13
   ADPribose + H2O => AMP + 2 H+ + alpha-D-Ribose 5-phosphate  (cytosol)
   Genes: Citrobacter_amalonaticus_FDAARGOS_122__.RAST.CDS.2385

9. AMP nucleosidase, EC 3.2.2.4
   AMP + H2O => Adenine + alpha-D-Ribose 5-phosphate  (cytosol)
   Genes: Citrobacter_amalonaticus_FDAARGOS_122__.RAST.CDS.1 or Citrobacter_amalonaticus_FDAARGOS_122__.RAST.CDS.4585

10. adenine deaminase, EC 3.5.4.2
   Adenine + H2O + H+ => Hypoxanthine + Ammonium  (cytosol)
   Genes: Citrobacter_amalonaticus_FDAARGOS_122__.RAST.CDS.1755

11. hypoxanthine dehydrogenase, EC 1.17.1.4
   H2O + Hypoxanthine + NAD+ => H+ + NADH + Xanthine  (cytosol)
   Genes: Citrobacter_amalonaticus_FDAARGOS_122__.RAST.CDS.926 or Citrobacter_amalonaticus_FDAARGOS_122__.RAST.CDS.927 or Citrobacter_amalonaticus_FDAARGOS_122__.RAST.CDS.928

12. Purine-Nucleoside Phosphorylase (Xanthosine), EC 2.4.2.-, 2.4.2.1
   phosphate + xanthosine <=> alpha-D-Ribose 1-phosphate + Xanthine  (cytosol)
   Genes: (Citrobacter_amalonaticus_FDAARGOS_122__.RAST.CDS.3756 or Citrobacter_amalonaticus_FDAARGOS_122__.RAST.CDS.980) or Citrobacter_amalonaticus_FDAARGOS_122__.RAST.CDS.427

13. Purine-Nucleoside Phosphorylase (Adenosine), EC 2.4.2.1
   Adenosine + phosphate <=> Adenine + alpha-D-Ribose 1-phosphate  (cytosol)
   Genes: (Citrobacter_amalonaticus_FDAARGOS_122__.RAST.CDS.3756 or Citrobacter_amalonaticus_FDAARGOS_122__.RAST.CDS.980) or Citrobacter_amalonaticus_FDAARGOS_122__.RAST.CDS.427

14. Ap4A hydrolase, EC 3.6.1.41
   P(1),P(4)-bis(5-adenosyl) tetraphosphate(4-) + H2O => 2 ADP + 2 H+  (cytosol)
   Genes: Citrobacter_amalonaticus_FDAARGOS_122__.RAST.CDS.2545

15. 3, 5-Bisphosphate Nucleotidase, EC 3.1.3.7, 3.1.3.97
   H2O + adenosine 3,5-bismonophosphate(4-) => AMP + phosphate  (cytosol)
   Genes: Citrobacter_amalonaticus_FDAARGOS_122__.RAST.CDS.1160

16. ATPcytidine 5-Phosphotransferase, EC 2.7.1.213, 2.7.1.48
   ATP + Cytidine => ADP + CMP + H+  (cytosol)
   Genes: Citrobacter_amalonaticus_FDAARGOS_122__.RAST.CDS.116

17. cytidine kinase (GTP), EC 2.7.1.213, 2.7.1.48
   Cytidine + GTP => CMP + GDP + H+  (cytosol)
   Genes: Citrobacter_amalonaticus_FDAARGOS_122__.RAST.CDS.116

18. Cytidylate Kinase (CMP), EC 2.7.4.14, 2.7.4.25
   ATP + CMP <=> ADP + CDP  (cytosol)
   Genes: Citrobacter_amalonaticus_FDAARGOS_122__.RAST.CDS.3405

19. Nucleoside-Diphosphate Kinase (ATP:CDP), EC 2.7.4.6
   ATP + CDP <=> ADP + CTP  (cytosol)
   Genes: Citrobacter_amalonaticus_FDAARGOS_122__.RAST.CDS.522

20. dCTP deaminase, EC 3.5.4.13
   CTP + H2O + H+ => Ammonium + UTP  (cytosol)
   Genes: Citrobacter_amalonaticus_FDAARGOS_122__.RAST.CDS.115

21. CTP Synthase (NH3), EC 6.3.4.2
   ATP + Ammonium + UTP => ADP + CTP + 2 H+ + phosphate  (cytosol)
   Genes: Citrobacter_amalonaticus_FDAARGOS_122__.RAST.CDS.763 or Citrobacter_amalonaticus_FDAARGOS_122__.RAST.CDS.3757

22. ribonucleoside-triphosphate reductase (CTP), EC 1.17.4.2
   CTP + Reduced thioredoxin => dCTP + H2O + Oxidized thioredoxin  (cytosol)
   Genes: Citrobacter_amalonaticus_FDAARGOS_122__.RAST.CDS.1123

23. dCTP deaminase, EC 3.5.4.13
   dCTP + H2O + H+ => dUTP + Ammonium  (cytosol)
   Genes: Citrobacter_amalonaticus_FDAARGOS_122__.RAST.CDS.115

24. Nucleoside-Diphosphate Kinase (ATP:dUDP), EC 2.7.4.6
   ATP + dUDP <=> ADP + dUTP  (cytosol)
   Genes: Citrobacter_amalonaticus_FDAARGOS_122__.RAST.CDS.522

25. Nucleoside-Diphosphate Kinase (ATP:dCDP), EC 2.7.4.6
   ATP + dCDP <=> ADP + dCTP  (cytosol)
   Genes: Citrobacter_amalonaticus_FDAARGOS_122__.RAST.CDS.522

26. UTPcytidine 5-phosphotransferase, EC 2.7.1.48
   Cytidine + UTP => CMP + H+ + UDP  (cytosol)
   Genes: Citrobacter_amalonaticus_FDAARGOS_122__.RAST.CDS.116

27. Nucleoside-Diphosphate Kinase (ATP:UDP), EC 2.7.4.6
   ATP + UDP <=> ADP + UTP  (cytosol)
   Genes: Citrobacter_amalonaticus_FDAARGOS_122__.RAST.CDS.522

28. ribonucleoside-triphosphate reductase (UTP), EC 1.17.4.2
   Reduced thioredoxin + UTP => dUTP + H2O + Oxidized thioredoxin  (cytosol)
   Genes: Citrobacter_amalonaticus_FDAARGOS_122__.RAST.CDS.1123

29. Ribonucleoside-Diphosphate Reductase (CDP), EC 1.17.4.1
   CDP + Reduced thioredoxin => dCDP + H2O + Oxidized thioredoxin  (cytosol)
   Genes: Citrobacter_amalonaticus_FDAARGOS_122__.RAST.CDS.264 or (Citrobacter_amalonaticus_FDAARGOS_122__.RAST.CDS.660 and Citrobacter_amalonaticus_FDAARGOS_122__.RAST.CDS.661 and Citrobacter_amalonaticus_FDAARGOS_122__.RAST.CDS.659) or Citrobacter_amalonaticus_FDAARGOS_122__.RAST.CDS.263

30. Cytidylate Kinase (dCMP), EC 2.7.4.13, 2.7.4.14, 2.7.4.25
   ATP + dCMP <=> ADP + dCDP  (cytosol)
   Genes: Citrobacter_amalonaticus_FDAARGOS_122__.RAST.CDS.3405

31. Deoxyguanylate Kinase (dGMP:ATP), EC 2.7.4.12, 2.7.4.13, 2.7.4.8
   ATP + dGMP <=> ADP + dGDP  (cytosol)
   Genes: Citrobacter_amalonaticus_FDAARGOS_122__.RAST.CDS.1810 or Citrobacter_amalonaticus_FDAARGOS_122__.RAST.CDS.1309

32. Nucleoside-Diphosphate Kinase (ATP:dGDP), EC 2.7.4.6
   ATP + dGDP <=> ADP + dGTP  (cytosol)
   Genes: Citrobacter_amalonaticus_FDAARGOS_122__.RAST.CDS.522

33. Deoxyuridine Kinase (ATP:Deoxyuridine), EC 2.7.1.145, 2.7.1.21
   ATP + Deoxyuridine => ADP + dUMP + H+  (cytosol)
   Genes: Citrobacter_amalonaticus_FDAARGOS_122__.RAST.CDS.4291

34. Thymidylate Synthase, EC 2.1.1.45
   dUMP + 5,10-Methylenetetrahydrofolate => 7,8-Dihydrofolate + dTMP  (cytosol)
   Genes: Citrobacter_amalonaticus_FDAARGOS_122__.RAST.CDS.821

35. DTMP Kinase, EC 2.7.4.12, 2.7.4.13, 2.7.4.9
   ATP + dTMP => ADP + dTDP  (cytosol)
   Genes: Citrobacter_amalonaticus_FDAARGOS_122__.RAST.CDS.3622

36. Nucleoside-Diphosphate Kinase (ATP:dTDP), EC 2.7.4.6
   ATP + dTDP <=> ADP + dTTP  (cytosol)
   Genes: Citrobacter_amalonaticus_FDAARGOS_122__.RAST.CDS.522

37. Deoxyuridine Phosphorylase, EC 2.4.2.1, 2.4.2.2, 2.4.2.3, 2.4.2.4
   Deoxyuridine + phosphate <=> 2-Deoxy-D-ribose 1-phosphate + uracil  (cytosol)
   Genes: Citrobacter_amalonaticus_FDAARGOS_122__.RAST.CDS.3756 or Citrobacter_amalonaticus_FDAARGOS_122__.RAST.CDS.980

38. guanosine-5-triphosphate,3-diphosphate diphosphatase, EC 3.6.1.40
   Guanosine 3-diphosphate 5-triphosphate + H2O => H+ + phosphate + Guanosine 3,5-bis(diphosphate)  (cytosol)
   Genes: Citrobacter_amalonaticus_FDAARGOS_122__.RAST.CDS.1649

39. guanosine-3,5-bis(diphosphate) 3-diphosphatase, EC 3.1.7.2
   H2O + Guanosine 3,5-bis(diphosphate) => GDP + Diphosphate  (cytosol)
   Genes: Citrobacter_amalonaticus_FDAARGOS_122__.RAST.CDS.765 or Citrobacter_amalonaticus_FDAARGOS_122__.RAST.CDS.1808

40. Inosine hydrolase, EC 3.2.2.8
   H2O + Inosine => Hypoxanthine + D-ribose  (cytosol)
   Genes: Citrobacter_amalonaticus_FDAARGOS_122__.RAST.CDS.2953 or Citrobacter_amalonaticus_FDAARGOS_122__.RAST.CDS.2525

41. Nucleoside-Diphosphate Kinase (ATP:GDP), EC 2.7.4.6
   ATP + GDP <=> ADP + GTP  (cytosol)
   Genes: Citrobacter_amalonaticus_FDAARGOS_122__.RAST.CDS.522

42. 5-Nucleotidase (dAMP), EC 3.1.3.5, 3.1.3.89
   dAMP(2-) + H2O => 2-deoxyadenosine + phosphate  (cytosol)
   Genes: Citrobacter_amalonaticus_FDAARGOS_122__.RAST.CDS.2948 or Citrobacter_amalonaticus_FDAARGOS_122__.RAST.CDS.560

43. Deoxyadenosine Deaminase, EC 3.5.4.4
   2-deoxyadenosine + H2O + H+ => Deoxyinosine + Ammonium  (cytosol)
   Genes: Citrobacter_amalonaticus_FDAARGOS_122__.RAST.CDS.3951

44. 5-Nucleotidase (AMP), EC 3.1.3.5
   AMP + H2O => Adenosine + phosphate  (cytosol)
   Genes: Citrobacter_amalonaticus_FDAARGOS_122__.RAST.CDS.560 or Citrobacter_amalonaticus_FDAARGOS_122__.RAST.CDS.2948

45. 5-Nucleotidase (dGMP), EC 3.1.3.5, 3.1.3.89
   dGMP + H2O => Deoxyguanosine + phosphate  (cytosol)
   Genes: Citrobacter_amalonaticus_FDAARGOS_122__.RAST.CDS.560 or Citrobacter_amalonaticus_FDAARGOS_122__.RAST.CDS.2948

46. Ribonucleoside-Diphosphate Reductase (ADP), EC 1.17.4.1
   ADP + Reduced thioredoxin => dADP + H2O + Oxidized thioredoxin  (cytosol)
   Genes: Citrobacter_amalonaticus_FDAARGOS_122__.RAST.CDS.264 or (Citrobacter_amalonaticus_FDAARGOS_122__.RAST.CDS.660 and Citrobacter_amalonaticus_FDAARGOS_122__.RAST.CDS.661 and Citrobacter_amalonaticus_FDAARGOS_122__.RAST.CDS.659) or Citrobacter_amalonaticus_FDAARGOS_122__.RAST.CDS.263

47. guanylate kinase (GMPdATP), EC 2.7.4.8
   dATP + GMP <=> dADP + GDP  (cytosol)
   Genes: Citrobacter_amalonaticus_FDAARGOS_122__.RAST.CDS.1810 or Citrobacter_amalonaticus_FDAARGOS_122__.RAST.CDS.1309

48. Nucleoside-Diphosphate Kinase (ATP:dADP), EC 2.7.4.6
   ATP + dADP <=> ADP + dATP  (cytosol)
   Genes: Citrobacter_amalonaticus_FDAARGOS_122__.RAST.CDS.522

49. ATP:AMP Phosphotransferase Ec:2.7.4.11
   ATP + dAMP(2-) <=> ADP + dADP  (cytosol)
   Genes: Citrobacter_amalonaticus_FDAARGOS_122__.RAST.CDS.2942

50. Ribonucleoside-Diphosphate Reductase (GDP), EC 1.17.4.1
   GDP + Reduced thioredoxin => dGDP + H2O + Oxidized thioredoxin  (cytosol)
   Genes: Citrobacter_amalonaticus_FDAARGOS_122__.RAST.CDS.264 or (Citrobacter_amalonaticus_FDAARGOS_122__.RAST.CDS.661 and Citrobacter_amalonaticus_FDAARGOS_122__.RAST.CDS.660 and Citrobacter_amalonaticus_FDAARGOS_122__.RAST.CDS.659) or Citrobacter_amalonaticus_FDAARGOS_122__.RAST.CDS.263

51. Ribonucleoside-Diphosphate Reductase (UDP), EC 1.17.4.1
   Reduced thioredoxin + UDP => dUDP + H2O + Oxidized thioredoxin  (cytosol)
   Genes: Citrobacter_amalonaticus_FDAARGOS_122__.RAST.CDS.264 or (Citrobacter_amalonaticus_FDAARGOS_122__.RAST.CDS.659 and Citrobacter_amalonaticus_FDAARGOS_122__.RAST.CDS.661 and Citrobacter_amalonaticus_FDAARGOS_122__.RAST.CDS.660) or Citrobacter_amalonaticus_FDAARGOS_122__.RAST.CDS.263

52. ribonucleoside-triphosphate reductase (ATP), EC 1.17.4.2
   ATP + Reduced thioredoxin => dATP + H2O + Oxidized thioredoxin  (cytosol)
   Genes: Citrobacter_amalonaticus_FDAARGOS_122__.RAST.CDS.1123

53. ribonucleoside-triphosphate reductase (GTP), EC 1.17.4.2
   GTP + Reduced thioredoxin => dGTP + H2O + Oxidized thioredoxin  (cytosol)
   Genes: Citrobacter_amalonaticus_FDAARGOS_122__.RAST.CDS.1123

54. Sulfate Adenylyltransferase, EC 2.7.7.4
   ATP + H+ + sulfate => 5-adenylyl sulfate(2-) + Diphosphate  (cytosol)
   Genes: Citrobacter_amalonaticus_FDAARGOS_122__.RAST.CDS.741 or Citrobacter_amalonaticus_FDAARGOS_122__.RAST.CDS.740

55. Adenylyl-Sulfate Kinase, EC 2.7.1.25
   5-adenylyl sulfate(2-) + ATP => ADP + H+ + Phosphoadenosine phosphosulfate  (cytosol)
   Genes: Citrobacter_amalonaticus_FDAARGOS_122__.RAST.CDS.739

56. Thymidine Kinase (ATP:Thymidine), EC 2.7.1.145, 2.7.1.21
   ATP + Thymidine => ADP + dTMP + H+  (cytosol)
   Genes: Citrobacter_amalonaticus_FDAARGOS_122__.RAST.CDS.4291

57. UMP Kinase, EC 2.7.4.14, 2.7.4.22, 2.7.4.4
   ATP + UMP <=> ADP + UDP  (cytosol)

58. Adenylosuccinate Synthase, EC 6.3.4.4
   L-aspartate + GTP + IMP => N6-(1,2-Dicarboxyethyl)-AMP + GDP + 2 H+ + phosphate  (cytosol)
   Genes: Citrobacter_amalonaticus_FDAARGOS_122__.RAST.CDS.1189

59. ITPcytidine 5-phosphotransferase, EC 2.7.4.14
   Cytidine + ITP(3-) => CMP + H+ + IDP(3-)  (cytosol)
   Genes: Citrobacter_amalonaticus_FDAARGOS_122__.RAST.CDS.3405

60. Nucleoside-Diphosphate Kinase (ATP:IDP), EC 2.7.4.6
   ATP + IDP(3-) <=> ADP + ITP(3-)  (cytosol)
   Genes: Citrobacter_amalonaticus_FDAARGOS_122__.RAST.CDS.522

61. Guanylate Kinase (GMP:ATP), EC 2.7.4.8
   ATP + GMP <=> ADP + GDP  (cytosol)
   Genes: Citrobacter_amalonaticus_FDAARGOS_122__.RAST.CDS.1810 or Citrobacter_amalonaticus_FDAARGOS_122__.RAST.CDS.1309

62. GMP Reductase, EC 1.7.1.7
   GMP + 2 H+ + NADPH => IMP + NADP+ + Ammonium  (cytosol)
   Genes: Citrobacter_amalonaticus_FDAARGOS_122__.RAST.CDS.2599

63. IMP Dehydrogenase, EC 1.1.1.205
   H2O + IMP + NAD+ => H+ + NADH + Xanthosine 5-phosphate  (cytosol)
   Genes: Citrobacter_amalonaticus_FDAARGOS_122__.RAST.CDS.512

64. GMP Synthase, EC 6.3.5.2
   ATP + L-glutamine + H2O + Xanthosine 5-phosphate => AMP + L-glutamate + GMP + 2 H+ + Diphosphate  (cytosol)

65. 5-Nucleotidase (GMP), EC 3.1.3.5
   GMP + H2O => Guanosine + phosphate  (cytosol)
   Genes: Citrobacter_amalonaticus_FDAARGOS_122__.RAST.CDS.2948 or Citrobacter_amalonaticus_FDAARGOS_122__.RAST.CDS.560

66. Guanosine ribohydrolase, EC 3.2.2.1
   Guanosine + H2O => Guanine + D-ribose  (cytosol)
   Genes: Citrobacter_amalonaticus_FDAARGOS_122__.RAST.CDS.2525 or Citrobacter_amalonaticus_FDAARGOS_122__.RAST.CDS.2953

67. guanosine kinase, EC 2.7.1.73
   ATP + Guanosine => ADP + GMP + H+  (cytosol)
   Genes: Citrobacter_amalonaticus_FDAARGOS_122__.RAST.CDS.2945

68. 5-Nucleotidase (XMP), EC 3.1.3.5
   H2O + Xanthosine 5-phosphate => phosphate + xanthosine  (cytosol)
   Genes: Citrobacter_amalonaticus_FDAARGOS_122__.RAST.CDS.2948 or Citrobacter_amalonaticus_FDAARGOS_122__.RAST.CDS.560

69. Xanthosine hydrolase, EC 3.2.2.8
   H2O + xanthosine => D-ribose + Xanthine  (cytosol)
   Genes: Citrobacter_amalonaticus_FDAARGOS_122__.RAST.CDS.2953 or Citrobacter_amalonaticus_FDAARGOS_122__.RAST.CDS.2525

Genes: Citrobacter_amalonaticus_FDAARGOS_122__.RAST.CDS.1161, Citrobacter_amalonaticus_FDAARGOS_122__.RAST.CDS.1755, Citrobacter_amalonaticus_FDAARGOS_122__.RAST.CDS.2942, Citrobacter_amalonaticus_FDAARGOS_122__.RAST.CDS.1627, Citrobacter_amalonaticus_FDAARGOS_122__.RAST.CDS.2373, Citrobacter_amalonaticus_FDAARGOS_122__.RAST.CDS.2385, Citrobacter_amalonaticus_FDAARGOS_122__.RAST.CDS.739, Citrobacter_amalonaticus_FDAARGOS_122__.RAST.CDS.1189, Citrobacter_amalonaticus_FDAARGOS_122__.RAST.CDS.1, Citrobacter_amalonaticus_FDAARGOS_122__.RAST.CDS.4585, Citrobacter_amalonaticus_FDAARGOS_122__.RAST.CDS.2545, Citrobacter_amalonaticus_FDAARGOS_122__.RAST.CDS.1160, Citrobacter_amalonaticus_FDAARGOS_122__.RAST.CDS.763, Citrobacter_amalonaticus_FDAARGOS_122__.RAST.CDS.3757, Citrobacter_amalonaticus_FDAARGOS_122__.RAST.CDS.116, Citrobacter_amalonaticus_FDAARGOS_122__.RAST.CDS.3405, Citrobacter_amalonaticus_FDAARGOS_122__.RAST.CDS.3951, Citrobacter_amalonaticus_FDAARGOS_122__.RAST.CDS.115, Citrobacter_amalonaticus_FDAARGOS_122__.RAST.CDS.1810, Citrobacter_amalonaticus_FDAARGOS_122__.RAST.CDS.1309, Citrobacter_amalonaticus_FDAARGOS_122__.RAST.CDS.3622, Citrobacter_amalonaticus_FDAARGOS_122__.RAST.CDS.4291, Citrobacter_amalonaticus_FDAARGOS_122__.RAST.CDS.3756, Citrobacter_amalonaticus_FDAARGOS_122__.RAST.CDS.980, Citrobacter_amalonaticus_FDAARGOS_122__.RAST.CDS.2599, Citrobacter_amalonaticus_FDAARGOS_122__.RAST.CDS.2525, Citrobacter_amalonaticus_FDAARGOS_122__.RAST.CDS.2953, Citrobacter_amalonaticus_FDAARGOS_122__.RAST.CDS.2945, Citrobacter_amalonaticus_FDAARGOS_122__.RAST.CDS.1649, Citrobacter_amalonaticus_FDAARGOS_122__.RAST.CDS.926, Citrobacter_amalonaticus_FDAARGOS_122__.RAST.CDS.927, Citrobacter_amalonaticus_FDAARGOS_122__.RAST.CDS.928, Citrobacter_amalonaticus_FDAARGOS_122__.RAST.CDS.512, Citrobacter_amalonaticus_FDAARGOS_122__.RAST.CDS.522, Citrobacter_amalonaticus_FDAARGOS_122__.RAST.CDS.2948, Citrobacter_amalonaticus_FDAARGOS_122__.RAST.CDS.560, Citrobacter_amalonaticus_FDAARGOS_122__.RAST.CDS.765, Citrobacter_amalonaticus_FDAARGOS_122__.RAST.CDS.1808, Citrobacter_amalonaticus_FDAARGOS_122__.RAST.CDS.427, Citrobacter_amalonaticus_FDAARGOS_122__.RAST.CDS.264, Citrobacter_amalonaticus_FDAARGOS_122__.RAST.CDS.660, Citrobacter_amalonaticus_FDAARGOS_122__.RAST.CDS.661, Citrobacter_amalonaticus_FDAARGOS_122__.RAST.CDS.659, Citrobacter_amalonaticus_FDAARGOS_122__.RAST.CDS.263, Citrobacter_amalonaticus_FDAARGOS_122__.RAST.CDS.1123, Citrobacter_amalonaticus_FDAARGOS_122__.RAST.CDS.741, Citrobacter_amalonaticus_FDAARGOS_122__.RAST.CDS.740, Citrobacter_amalonaticus_FDAARGOS_122__.RAST.CDS.821